Trehalose biosynthesis in Mycolicibacterium vaccae ATCC 25954

Class: Glycan biosynthesis. Proteins placed by automatic annotation (unreviewed entries).

Member: trehalose-phosphatase (EC 3.1.3.12). Genes: MVAC_11627 (K0URF6)
  alpha,alpha-trehalose 6-phosphate + H2O = alpha,alpha-trehalose + phosphate [RHEA:23420]
Other members. Genes: MVAC_19728 (K0UIR5)
